EMBL GEMs Acidisphaera rubrifaciens HS AP3, a genome-scale metabolic model of Acidisphaera rubrifaciens HS AP3: subsystems with one or two reactions
The model file names no subsystems; reactions are grouped by the subsystem or pathway that their identifiers have in BiGG, VMH, KEGG or MetaCyc, so a group may be only a fragment of its pathway.

Benzoate degradation
- Coenzyme A + 3-Oxoadipyl-CoA → Acetyl-CoA + Succinyl-CoA in the cytosol. 3-oxoadipyl-CoA thiolase (EC 2.3.1.174), encoded by WP_048860044.1 or WP_048860835.1.

Vitamins & Cofactor Biosynthesis
- Acyl carrier protein + H2O → Apoprotein + H+ + Pantetheine 4'-phosphate in the cytosol. [acyl-carrier-protein] phosphodiesterase (EC 3.1.4.14), encoded by WP_048860104.1 or WP_048862080.1.

Propanoate metabolism
- ATP + Coenzyme A + Propionate (n-C3:0) → AMP + Propanoyl-CoA + Diphosphate in the cytosol. Acetyl-CoA synthase (propionate) (EC 6.2.1.17), encoded by WP_048860683.1 or WP_048861205.1 or WP_048862823.1.
- ATP + Bicarbonate + Propanoyl-CoA → ADP + H+ + (S)-Methylmalonyl-CoA + Phosphate in the cytosol. Propionyl-CoA carboxylase (EC 6.4.1.3), encoded by WP_048859714.1 or WP_052945264.1 or (WP_048860685.1 and WP_052945264.1).

Pyruvate Met
- Acetyl phosphate + H2O → Acetate + H+ + Phosphate in the cytosol. Acylphosphatase (2) (EC 3.6.1.7), encoded by WP_048860768.1.

Nucleotide Metabolism
- AMP + Inorganic triphosphate ⇌ ADP + Diphosphate in the cytosol. Adenylate kinase (Inorganic triphosphate) (EC 2.7.4.3), encoded by WP_048860882.1.
- ATP + Ammonium + UTP → ADP + CTP + 2 H+ + Phosphate in the cytosol. CTP synthase  NH3 (EC 6.3.4.2), encoded by WP_048861637.1.

Nucleotides
- DAMP + DATP ⇌ 2 DADP in the cytosol. Adenylate kinase (d form), encoded by WP_048860882.1.
- ATP + H+ + Sulfate → Adenosine 5'-phosphosulfate + Diphosphate in the cytosol. Sulfate adenylyltransferase (EC 2.7.7.4), encoded by WP_048859945.1 and WP_048860742.1.

Transport of unknown mechanism
- Acetamide [extracellular space] ⇌ Acetamide [cytosol]. Acetamide transport, extracellular, no gene assigned.

Coenzymes and prosthetic groups
- 5-amino-1-(5-phospho-D-ribosyl)imidazole + H2O → 4-Amino-5-hydroxymethyl-2-methylpyrimidine + Glycolaldehyde + 0.5 O2 + Phosphate in the cytosol. 4 amino 5 hydroxymethyl 2 methylpyrimidine synthetase, encoded by WP_048860571.1.

IMP Biosynthesis
- 5-amino-1-(5-phospho-D-ribosyl)imidazole + CO2 ⇌ 5-amino-1-(5-phospho-D-ribosyl)imidazole-4-carboxylate + H+ in the cytosol. Phosphoribosylaminoimidazole carboxylase (EC 4.1.1.21), no gene assigned.

Stickland Reaction
- 2-Oxoglutarate + D-Alanine ⇌ D-Glutamate + Pyruvate in the cytosol. D-alanine transaminase (EC 2.6.1.21), encoded by WP_048859671.1.

Glycerolipid metabolism
- D-Glyceraldehyde + H+ + Nicotinamide adenine dinucleotide phosphate - reduced → Glycerol + Nicotinamide adenine dinucleotide phosphate in the cytosol. Alcohol dehydrogenase  glycerol  NADP (EC 1.1.1.72), encoded by WP_048860402.1 or WP_048862391.1.
- D-Glyceraldehyde + H2O + Nicotinamide adenine dinucleotide → (R)-Glycerate + 2 H+ + Nicotinamide adenine dinucleotide - reduced in the cytosol. D-Glyceraldehyde dehydrogenase (EC 1.2.1.3), encoded by WP_048862380.1.

Redox Metabolism
- Hydrogen peroxide + Methanol → Formaldehyde + 2 H2O in the cytosol. Peroxidase (multiple substrates) (EC 1.11.1.7), encoded by WP_048862130.1.
- Formaldehyde + H2O + Nicotinamide adenine dinucleotide → Formate + 2 H+ + Nicotinamide adenine dinucleotide - reduced in the cytosol. Aldehyde dehydrogenase  formaldehyde  NAD (EC 1.2.1.46), encoded by WP_048862380.1.

Purine metabolism
- Allantoin [extracellular space] + H+ [extracellular space] ⇌ Allantoin [cytosol] + H+ [cytosol]. Allantoin transport in via proton symport, encoded by WP_048860347.1.
- ATP + Deoxyadenosine → ADP + DAMP + H+ in the cytosol. Deoxyadenosine kinase (EC 2.7.1.76), no gene assigned.

Alternate Carbon and Nitrogen source, Amines and Polyamines Metabolism
- Betaine aldehyde + H2O + Nicotinamide adenine dinucleotide phosphate → Glycine betaine + 2 H+ + Nicotinamide adenine dinucleotide phosphate - reduced in the cytosol. Betaine-aldehyde dehydrogenase (EC 1.2.1.8), encoded by WP_048860326.1.

Other function
- Choline + Flavin adenine dinucleotide oxidized → Betaine aldehyde + Flavin adenine dinucleotide reduced in the cytosol. Choline dehydrogenase  FAD dependent (EC 1.1.99.1), encoded by WP_048861531.1.

Membrane bioenergetics
- 4 H+ [cytosol] + 0.5 O2 [cytosol] + Menaquinol 7 [cytosol] → H2O [cytosol] + 4 H+ [extracellular space] + Menaquinone 7 [cytosol]. Menauinol oxidase  72 protons, no gene assigned.
- H+ + Nicotinamide adenine dinucleotide - reduced + Menaquinone 7 → Nicotinamide adenine dinucleotide + Menaquinol 7 in the cytosol. NADH dehydrogenase  Menaquinone 7  no proton, encoded by WP_084623204.1.

Folate biosynthesis
- Dihydroneopterin → Glycolaldehyde + 2 Amino 4 hydroxy 6 hydroxymethyl 7 8 dihydropteridine in the cytosol. Dihydroneopterin aldolase, no gene assigned.
- 4-Aminobenzoate + 2 Amino 4 hydroxy 6 hydroxymethyl 7 8 dihydropteridine → Dihydropteroate + H2O in the cytosol. Dihydropteroate synthase, encoded by WP_048861732.1.

Phenylacetyl-CoA pathway
- Coenzyme A + 2 H2O + 1,2-Dihydroxy-1,2-dihydrophenylacetyl-CoA → (3S)-3-Hydroxyadipyl-CoA + Acetyl-CoA + H+ + H2 in the cytosol. 1,2-Dihydroxy-1,2-dihydrophenylacetyl-CoA Hydratase/Isomerase/Ketothiolase complex, encoded by (WP_048860749.1 and WP_048860835.1 and WP_048862131.1) or (WP_048860749.1 and WP_048860835.1 and WP_048863181.1).

Riboflavin metabolism
- GTP + 3 H2O → Formate + 2 H+ + Diphosphate + 2 5 Diamino 6 hydroxy 4 5 phosphoribosylamino pyrimidine in the cytosol. GTP cyclohydrolase II, encoded by WP_084623853.1.
- H+ + H2O + 2 5 Diamino 6 hydroxy 4 5 phosphoribosylamino pyrimidine → 5-Amino-6-(5'-phosphoribosylamino)uracil + Ammonium in the cytosol. Diaminohydroxyphosphoribosylaminopyrimidine deaminase, encoded by WP_084623697.1.

Fatty Acid Metabolism
- 3 H+ + Malonyl-CoA + 2 Nicotinamide adenine dinucleotide phosphate - reduced + Octadecanoate (n-C18:0) → CO2 + Coenzyme A + H2O + 2 Nicotinamide adenine dinucleotide phosphate + Arachidic acid in the cytosol. FAS200, no gene assigned.

Fructose and mannose metabolism
- D-Fructose 1-phosphate ⇌ Dihydroxyacetone phosphate + D-Glyceraldehyde in the cytosol. D Fructose 1 phosphate D glyceraldehyde 3 phosphate lyase (EC 4.1.2.13), encoded by WP_048861268.1.
- Nicotinamide adenine dinucleotide + D-Sorbitol → D-Fructose + H+ + Nicotinamide adenine dinucleotide - reduced in the cytosol. D sorbitol dehydrogenase  D fructose producing (EC 1.1.1.15), encoded by WP_048861162.1.

Photosynthesis
- H+ + Nicotinamide adenine dinucleotide phosphate + 2 Reduced ferredoxin ⇌ Nicotinamide adenine dinucleotide phosphate - reduced + 2 Oxidized ferredoxin in the cytosol. Ferredoxin---NADP+ reductase (EC 1.18.1.2), no gene assigned.

Glycolysis
- Flavin adenine dinucleotide oxidized [cytosol] + D-Gluconate [periplasm] ⇌ Flavin adenine dinucleotide reduced [cytosol] + 2-Dehydro-D-gluconate [periplasm]. GADktpp (EC 1.1.99.3), encoded by WP_048860826.1 and WP_084623818.1.

One carbon pool by folate
- 5,6,7,8-Tetrahydrofolate + S Aminomethyldihydrolipoylprotein → 5,10-Methylenetetrahydrofolate + Ammonium + Dihydrolipolprotein in the cytosol. Glycine cleavage complex (EC 2.1.2.10), no gene assigned.

Galactose metabolism
- H2O + Tryptophanyl-beta-D-glucuronide → D-Glucuronate + H+ + L-Tryptophan in the cytosol. Beta-glucuronidase (tryptophanyl), no gene assigned.
- L-Tryptophan + UDP-D-glucuronate ⇌ UDP + Tryptophanyl-beta-D-glucuronide in the cytosol. Glucuronosyltransferase (tryptophanyl), no gene assigned.

Glutamate metabolism
- ATP + L-Glutamate + Ammonium → ADP + L-Glutamine + H+ + Phosphate in the cytosol. Glutamine synthetase (EC 6.3.1.2), encoded by WP_048859641.1 or WP_048862554.1.
- 2-Oxoglutarate + L-Glutamine + H+ + Nicotinamide adenine dinucleotide phosphate - reduced → 2 L-Glutamate + Nicotinamide adenine dinucleotide phosphate in the cytosol. Glutamate synthase (NADPH) (EC 1.4.1.13), encoded by (WP_048860088.1 and WP_048860090.1) or (WP_048860090.1 and WP_048861200.1).

Glyoxylate and dicarboxylate metabolism
- Glycolate + O2 → Glyoxylate + Hydrogen peroxide in the cytosol. Glycolate oxidase (EC 1.1.3.15), encoded by WP_048860779.1.
- Glyoxylate + H2O + Nicotinamide adenine dinucleotide → 2 H+ + Nicotinamide adenine dinucleotide - reduced + Oxalate in the cytosol. Glyoxylate oxidase, encoded by WP_048862380.1.

Glyoxylate Metabolism
- Glyoxylate + H+ + Nicotinamide adenine dinucleotide - reduced → Glycolate + Nicotinamide adenine dinucleotide in the cytosol. Glycolate dehydrogenase (NAD) (EC 1.1.1.79), encoded by WP_048860590.1 or WP_048862665.1.
- Glyoxylate + H+ + Nicotinamide adenine dinucleotide phosphate - reduced → Glycolate + Nicotinamide adenine dinucleotide phosphate in the cytosol. Glycolate dehydrogenase (NADP) (EC 1.1.1.79), encoded by WP_048860590.1.

Calvin cycle/Pentose phosphate pathway
- (R)-S-Lactoylglutathione ⇌ Reduced glutathione + Methylglyoxal in the cytosol. Glyoxalase I; Ni-dependent (EC 4.4.1.5), encoded by WP_048859969.1.
- ATP + D-Ribulose 5-phosphate → ADP + H+ + D-Ribulose 1,5-bisphosphate in the cytosol. Phosphoribulokinase (EC 2.7.1.19), no gene assigned.

Starch and sucrose metabolism
- H2O + Maltose → 2 D-Glucose in the cytosol. Alpha glucosidase (EC 3.2.1.20), encoded by WP_084623682.1.

Polyprenyl Metabolism
- 2-C-methyl-D-erythritol 2,4-cyclodiphosphate + H+ → 1-hydroxy-2-methyl-2-(E)-butenyl 4-diphosphate + H2O in the cytosol. 2C-methyl-D-erythritol 2,4 cyclodiphosphate dehydratase, encoded by WP_048862399.1.

Inositol phosphate metabolism
- D-Glucose 6-phosphate → 1D-myo-Inositol 1-phosphate in the cytosol. Myo Inositol 1 phosphate synthase (EC 5.5.1.4), no gene assigned.

Other
- H+ + Ammonia ⇌ Ammonium in the cytosol. Ammomnium proton dissociation, spontaneous (no gene).

Biomass and maintenance functions
- ATP + H2O → ADP + H+ + Phosphate in the cytosol. Nucleoside-triphosphatase (ATP) (EC 3.6.4.9), encoded by WP_048859853.1 or WP_048860062.1.
- ATP + H2O → ADP + H+ + Phosphate in the cytosol. ATP maintenance requirement (EC 3.6.1.15, 3.6.1.3, 3.6.1.5), spontaneous (no gene).

Nitrite metabolism
- Nitrate + Reduced thioredoxin → H2O + Nitrite + Oxidized thioredoxin in the cytosol. NTRARz, encoded by WP_048862855.1.

Glutathione metabolism
- ATP + 2 H2O + 5-Oxoproline → ADP + L-Glutamate + H+ + Phosphate in the cytosol. 5-Oxoproline amidohydrolase (ATP-hydrolysing) (ir) (EC 3.5.2.9), encoded by WP_048860053.1 or WP_048862867.1.

Amino Acid Metabolism
- N2-Acetyl-L-ornithine + L-Glutamate ⇌ N-Acetyl-L-glutamate + Ornithine in the cytosol. Ornithine transacetylase (EC 2.3.1.35), encoded by WP_048861837.1 or WP_084623565.1.

Photorespiration/Glyoxylate Degredation
- H+ + Oxalate → CO2 + Formate in the cytosol. Oxalate decarboxylase (EC 4.1.1.2), encoded by WP_048860978.1.

Phenylalanine metabolism
- H2 + O2 + Phenylacetyl-CoA → 1,2-Dihydroxy-1,2-dihydrophenylacetyl-CoA in the cytosol. Phenylacetyl-CoA oxygenase/reductase, encoded by WP_048860528.1 and WP_048860531.1 and WP_048861954.1 and WP_048861955.1 and WP_048861956.1.

Respiration
- ATP + Diphosphate → ADP + Inorganic triphosphate in the cytosol. Polyphosphate kinase, encoded by WP_048861236.1 or WP_084623416.1.
- ATP + Phosphate → ADP + Diphosphate in the cytosol. Polyphosphate kinase, encoded by WP_048861236.1.

Vitamin B6 metabolism
- O2 + Pyridoxine → Hydrogen peroxide + Pyridoxal in the cytosol. Pyridoxine oxidase (EC 1.4.3.5), encoded by WP_048860557.1.

Carbon fixation
- O2 + D-Ribulose 1,5-bisphosphate → 2-Phosphoglycolate + 3-Phospho-D-glycerate + 2 H+ in the cytosol. Ribulose-bisphosphate carboxylase (EC 4.1.1.39), encoded by WP_048861269.1 and WP_048861275.1.

Secondary transporters
- H+ [extracellular space] + D-Sorbitol [extracellular space] → H+ [cytosol] + D-Sorbitol [cytosol]. D sorbitol transport in via proton symport, no gene assigned.

Cofactor Metabolism
- Isochorismate + Succinic semialdehyde → 2-Succinyl-6-hydroxy-2,4-cyclohexadiene-1-carboxylate + Pyruvate in the cytosol. SHCHCS, no gene assigned.

Glycogen and sucrose metabolism
- D-Fructose 6-phosphate + UDPglucose → H+ + Sucrose 6-phosphate + UDP in the cytosol. Sucrose phosphate synthase (EC 2.4.1.14), encoded by WP_048860552.1.

Alanine, aspartate and glutamate metabolism
- Pyruvate + L-Serine ⇌ L-Alanine + Hydroxypyruvate in the cytosol. Serine-pyruvate aminotransferase (EC 2.6.1.51), encoded by WP_048861660.1.

Oxidoreduction of electron transfer metabolites
- H+ + Nicotinamide adenine dinucleotide phosphate - reduced + Succinyl-CoA ⇌ Coenzyme A + Nicotinamide adenine dinucleotide phosphate + Succinic semialdehyde in the cytosol. Succinyl-coA reductase (NADPH) (EC 1.2.1.76), encoded by WP_048860059.1.

SUCC transport
- ATP [cytosol] + H2O [cytosol] + Succinate [extracellular space] → ADP [cytosol] + H+ [cytosol] + Phosphate [cytosol] + Succinate [cytosol]. Succinate transport via ABC system, encoded by WP_048862914.1.

Phosphate and sulfur
- 4 H+ + 3 Nicotinamide adenine dinucleotide phosphate - reduced + Sulfite → 3 H2O + Hydrogen sulfide + 3 Nicotinamide adenine dinucleotide phosphate in the cytosol. Sulfite reductase  NADPH2 (EC 1.8.1.2), encoded by WP_048861967.1 or WP_052945193.1.

Sulfur Cysteine and methionine metabolism
- 8 H+ + Sulfite + 6 Reduced ferredoxin → 3 H2O + Hydrogen sulfide + 6 Oxidized ferredoxin in the cytosol. Ferredoxin-sulfite reductase (EC 1.8.7.1), encoded by WP_048861967.1.

Cofactor and Prosthetic Group Metabolism
- Hydrogen peroxide + Reduced thioredoxin → 2 H2O + Oxidized thioredoxin in the cytosol. Hydrogen peroxide reductase (thioredoxin) (EC 1.11.1.16), encoded by (WP_048861571.1 and WP_048861998.1) or (WP_048861998.1 and WP_048862136.1) or (WP_048861998.1 and WP_048863041.1).

ATP-driven transport
- ATP [cytosol] + H2O [cytosol] + L-Threonine [extracellular space] → ADP [cytosol] + H+ [cytosol] + Phosphate [cytosol] + L-Threonine [cytosol]. L-threonine transport via ABC system, encoded by WP_048860358.1 and WP_048860399.1 and WP_048860490.1 and WP_084623377.1 and WP_084623579.1.

Sulfur metabolism
- 2 Reduced glutathione + Thiosulfate ⇌ Oxidized glutathione + Hydrogen sulfide + Sulfite in the cytosol. Thiosulfate Reductase (EC 2.8.1.3), no gene assigned.

UREA CYCLE
- 2 H+ + H2O + Urea → CO2 + 2 Ammonium in the cytosol. Urease (EC 3.5.1.5), encoded by WP_048863091.1 and WP_048863092.1 and WP_048863095.1.

Transport, ABC system
- ATP [cytosol] + H2O [cytosol] + Urea [periplasm] → ADP [cytosol] + H+ [cytosol] + Phosphate [cytosol] + Urea [cytosol]. Urea transport via ABC system (periplasm), encoded by WP_048860225.1 and WP_048860232.1 and WP_048860487.1 and WP_048861599.1 and WP_048861601.1.

Aromatic Compounds Degradation, Toluene Pathway
- H+ + Nicotinamide adenine dinucleotide - reduced + O2 + Toluene → H2O + Nicotinamide adenine dinucleotide + Benzyl alcohol in the cytosol. Toluene monooxygenase  pWW0 (EC 1.14.13, 1.14.13.), no gene assigned.